Glycogen metabolism in Onychostoma macrolepis

Class: Glycan biosynthesis. Proteins placed by automatic annotation (unreviewed entries).

Other members. Genes: G5714_020447 (A0A7J6BTT0), G5714_011715 (A0A7J6CJK2), G5714_007851 (A0A7J6CU76), G5714_007958 (A0A7J6CU96)
